Organism: Roseomonas gilardii U14-5, genome GCF_001941945.1 (Alphaproteobacteria); 4 of 11 orthologous groups of one pathway present.

- ThiC, 4-amino-2-methyl-5-hydroxymethylpyrimidine (HMP) synthase ThiC (COG0422; EC 4.1.99.17): RGI145_RS04095 (WP_075797342.1, 599 aa)
  5-amino-1-(5-phospho-beta-D-ribosyl)imidazole + S-adenosyl-L-methionine = 4-amino-2-methyl-5-(phosphooxymethyl)pyrimidine + CO + 5'-deoxyadenosine + formate + L-methionine + 3 H(+)
- ThiD, Hydroxymethylpyrimidine/phosphomethylpyrimidine kinase (COG0351; EC 2.7.1.49;EC 2.7.4.7): RGI145_RS10785 (WP_075798331.1, 277 aa)
  4-amino-5-hydroxymethyl-2-methylpyrimidine + ATP = 4-amino-2-methyl-5-(phosphooxymethyl)pyrimidine + ADP + H(+); 4-amino-2-methyl-5-(phosphooxymethyl)pyrimidine + ATP = 4-amino-2-methyl-5-(diphosphooxymethyl)pyrimidine + ADP
- ThiE, Thiamine monophosphate synthase (COG0352; EC 2.5.1.3): RGI145_RS10930 (WP_075798352.1, 218 aa), RGI145_RS18520 (WP_083670938.1, 234 aa)
  (1) 2-[(2R,5Z)-2-carboxy-4-methylthiazol-5(2H)-ylidene]ethyl phosphate + 4-amino-2-methyl-5-(diphosphooxymethyl)pyrimidine + 2 H(+) = thiamine phosphate + CO2 + diphosphate. (2) 2-(2-carboxy-4-methylthiazol-5-yl)ethyl phosphate + 4-amino-2-methyl-5-(diphosphooxymethyl)pyrimidine + 2 H(+) = thiamine phosphate + CO2 + diphosphate. (3) 4-methyl-5-(2-phosphooxyethyl)-thiazole + 4-amino-2-methyl-5-(diphosphooxymethyl)pyrimidine + H(+) = thiamine phosphate + diphosphate
- ThiL, Thiamine monophosphate kinase (COG0611; EC 2.7.4.16): RGI145_RS08850 (WP_075798068.1, 335 aa)
  thiamine phosphate + ATP = thiamine diphosphate + ADP
Not found in this genome: ThiS (COG2104), ThiI (COG0301), ThiG (COG2022), ThiH (COG1060), ThiM (COG2145), ThiN (COG1564), ThiR (COG1992)

Pathway or system: Thiamine biosynthesis.
